Organism: Pontixanthobacter rizhaonensis. Proteins placed by automatic annotation (unreviewed entries).

Sub-pathway: (S)-tetrahydrodipicolinate from L-aspartate
Step 1 of 4: aspartate kinase (EC 2.7.2.4). Genes: HKD42_12740 (A0A848QQF9)
  L-aspartate + ATP = 4-phospho-L-aspartate + ADP [RHEA:23776]
Step 2 of 4: aspartate-semialdehyde dehydrogenase (EC 1.2.1.11). Genes: asd (HKD42_06185, A0A848QKM5)
  L-aspartate 4-semialdehyde + phosphate + NADP(+) = 4-phospho-L-aspartate + NADPH + H(+) [RHEA:24284]
Step 3 of 4: 4-hydroxy-tetrahydrodipicolinate synthase (EC 4.3.3.7). Genes: dapA (HKD42_06490, A0A848QM07)
  L-aspartate 4-semialdehyde + pyruvate = (2S,4S)-4-hydroxy-2,3,4,5-tetrahydrodipicolinate + H2O + H(+) [RHEA:34171]
Step 4 of 4: 4-hydroxy-tetrahydrodipicolinate reductase (EC 1.17.1.8). Genes: dapB (HKD42_09615, A0A848QS24)
  (S)-2,3,4,5-tetrahydrodipicolinate + NAD(+) + H2O = (2S,4S)-4-hydroxy-2,3,4,5-tetrahydrodipicolinate + NADH + H(+) [RHEA:35323]
  (S)-2,3,4,5-tetrahydrodipicolinate + NADP(+) + H2O = (2S,4S)-4-hydroxy-2,3,4,5-tetrahydrodipicolinate + NADPH + H(+) [RHEA:35331]

Sub-pathway: LL-2,6-diaminopimelate from (S)-tetrahydrodipicolinate (succinylase route)
Step 1 of 3: 2,3,4,5-tetrahydropyridine-2,6-dicarboxylate N-succinyltransferase (EC 2.3.1.117). Genes: dapD (HKD42_08910, A0A848QMS7)
  (S)-2,3,4,5-tetrahydrodipicolinate + succinyl-CoA + H2O = (S)-2-succinylamino-6-oxoheptanedioate + CoA [RHEA:17325]
Step 3 of 3: succinyl-diaminopimelate desuccinylase (EC 3.5.1.18). Genes: dapE (HKD42_09625, A0A848QT79)
  N-succinyl-(2S,6S)-2,6-diaminopimelate + H2O = (2S,6S)-2,6-diaminopimelate + succinate [RHEA:22608]

Sub-pathway: DL-2,6-diaminopimelate from LL-2,6-diaminopimelate
Step 1 of 1: diaminopimelate epimerase (EC 5.1.1.7). Genes: dapF (HKD42_03345, A0A848QJZ5)
  (2S,6S)-2,6-diaminopimelate = meso-2,6-diaminopimelate [RHEA:15393]

Sub-pathway: L-lysine from DL-2,6-diaminopimelate
Step 1 of 1: diaminopimelate decarboxylase (EC 4.1.1.20). Genes: lysA (HKD42_02070, A0A848QII8)
  meso-2,6-diaminopimelate + H(+) = L-lysine + CO2 [RHEA:15101]

Pathway: L-lysine biosynthesis via DAP pathway (amino-acid biosynthesis) in Pontixanthobacter rizhaonensis.
